Tyrosine, Tryptophan, and Phenylalanine Metabolism in Oxobacter pfennigii DSM 3222
Subsystem of EMBL GEMs Oxobacter pfennigii DSM 3222, a genome-scale metabolic model of Oxobacter pfennigii DSM 3222. It holds 22 reactions and 36 genes.
The model file names no subsystems; reactions are grouped by the subsystem or pathway that their identifiers have in BiGG, VMH, KEGG or MetaCyc, so a group may be only a fragment of its pathway.

1. 3-deoxy-D-arabino-heptulosonate 7-phosphate synthetase, EC 2.5.1.54
   D-Erythrose 4-phosphate + H2O + Phosphoenolpyruvate → 2-Dehydro-3-deoxy-D-arabino-heptonate 7-phosphate + Phosphate  (cytosol)
   Genes: WP_054875199.1 or WP_054875273.1 or WP_054877069.1

2. 3-dehydroquinate synthase, EC 4.2.3.4
   2-Dehydro-3-deoxy-D-arabino-heptonate 7-phosphate → 3-Dehydroquinate + Phosphate  (cytosol)
   Genes: WP_054875200.1

3. 3-dehydroquinate dehydratase, irreversible, EC 4.2.1.10
   3-Dehydroquinate → 3-Dehydroshikimate + H2O  (cytosol)
   Genes: WP_054875763.1

4. Shikimate dehydrogenase, EC 1.1.1.282
   3-Dehydroshikimate + H+ + NADPH ⇌ NADP+ + Shikimate  (cytosol)
   Genes: WP_054874491.1

5. Shikimate kinase, EC 2.7.1.71
   ATP + Shikimate → ADP + H+ + Shikimate 5-phosphate  (cytosol)
   Genes: WP_054874478.1

6. 3-phosphoshikimate 1-carboxyvinyltransferase, EC 2.5.1.19
   Phosphoenolpyruvate + Shikimate 5-phosphate ⇌ 5-O-(1-Carboxyvinyl)-3-phosphoshikimate + Phosphate  (cytosol)
   Genes: WP_054873799.1

7. Chorismate synthase, EC 4.2.3.5
   5-O-(1-Carboxyvinyl)-3-phosphoshikimate → Chorismate + Phosphate  (cytosol)
   Genes: WP_054876989.1

8. Anthranilate synthase, EC 4.1.3.27
   Chorismate + L-Glutamine → Anthranilate + L-Glutamate + H+ + Pyruvate  (cytosol)
   Genes: WP_054876026.1 and WP_054876027.1

9. Anthranilate phosphoribosyltransferase, EC 2.4.2.18
   Anthranilate + 5-Phospho-alpha-D-ribose 1-diphosphate → Diphosphate + N-(5-Phospho-D-ribosyl)anthranilate  (cytosol)
   Genes: WP_054876028.1

10. Phosphoribosylanthranilate isomerase (irreversible), EC 5.3.1.24
   N-(5-Phospho-D-ribosyl)anthranilate → 1-(2-Carboxyphenylamino)-1-deoxy-D-ribulose 5-phosphate  (cytosol)
   Genes: WP_054876030.1

11. Indole-3-glycerol-phosphate synthase, EC 4.1.1.48
   1-(2-Carboxyphenylamino)-1-deoxy-D-ribulose 5-phosphate + H+ → C'-(3-Indolyl)-glycerol 3-phosphate + CO2 + H2O  (cytosol)
   Genes: WP_054876029.1

12. Tryptophan synthase (indoleglycerol phosphate), EC 4.2.1.20
   C'-(3-Indolyl)-glycerol 3-phosphate + L-Serine → Glyceraldehyde 3-phosphate + H2O + L-Tryptophan  (cytosol)
   Genes: WP_054876031.1 and WP_054876032.1

13. Tryptophan synthase (indoleglycerol phosphate), EC 4.2.1.20
   C'-(3-Indolyl)-glycerol 3-phosphate → Glyceraldehyde 3-phosphate + Indole  (cytosol)
   Genes: WP_054876032.1

14. Tryptophan synthase (indole), EC 4.2.1.20
   Indole + L-Serine → H2O + L-Tryptophan  (cytosol)
   Genes: WP_054876031.1

15. Phenylalanine transaminase, EC 2.6.1.9
   2-Oxoglutarate + L-Phenylalanine ⇌ L-Glutamate + Phenylpyruvate  (cytosol)
   Genes: WP_054874194.1 or WP_054874514.1 or WP_054874516.1 or WP_054874554.1 or WP_054875192.1 or WP_054875421.1 or WP_054876258.1 or WP_054876495.1 or WP_054876944.1

16. Tyrosine transaminase, EC 2.6.1.1, 2.6.1.5, 2.6.1.57
   2-Oxoglutarate + L-Tyrosine ⇌ 3-(4-Hydroxyphenyl)pyruvate + L-Glutamate  (cytosol)
   Genes: WP_054874194.1 or WP_054874514.1 or WP_054874516.1 or WP_054874554.1 or WP_054875192.1 or WP_054875421.1 or WP_054876495.1 or WP_054876944.1

17. Indolepyruvate ferredoxin oxidoreductase (phenylpyvurate)
   CoA + Phenylpyruvate + Ferredoxin (oxidized form 4:2) ⇌ CO2 + H+ + Phenylacetyl-CoA + Ferredoxin (reduced form 4:2)  (cytosol)
   Genes: (WP_054873196.1 and WP_054873197.1) or (WP_054873209.1 and WP_054873210.1 and WP_054873211.1 and WP_083479618.1)

18. Indolepyruvate ferredoxin oxidoreductase
   CoA + Indolepyruvate + Ferredoxin (oxidized form 4:2) ⇌ CO2 + H+ + Ferredoxin (reduced form 4:2) + S-2-(indol-3-yl)acetyl-CoA  (cytosol)
   Genes: (WP_054873196.1 and WP_054873197.1) or (WP_054873209.1 and WP_054873210.1 and WP_054873211.1 and WP_083479618.1)

19. Chorismate mutase, EC 5.4.99.5
   Chorismate → Prephenate  (cytosol)
   Genes: WP_054873514.1 or WP_054874419.1 or WP_054874911.1 or WP_054875199.1 or WP_054877069.1

20. Prephenate dehydrogenase, EC 1.3.1.12
   NAD+ + Prephenate → 3-(4-Hydroxyphenyl)pyruvate + CO2 + NADH  (cytosol)
   Genes: WP_054875272.1

21. Prephenate dehydratase, EC 4.2.1.91
   H+ + Prephenate → CO2 + H2O + Phenylpyruvate  (cytosol)
   Genes: WP_054874911.1

22. Indole 3 pyruvate decarboxylase, EC 4.1.1.74
   H+ + Indolepyruvate ⇌ CO2 + Indole 3 acetaldehyde  (cytosol)
   Genes: WP_054874950.1